# Protein translocation > nucleus > nucleocytoplasmic transport > nuclear pore complex (NPC) > nuclear basket > nucleoporin (NUP1/NUP136)

Organism: Malus domestica
Source: MapMan bin assignment (PLAZA 5.0)

Genes assigned to this bin (2):
- MD02G1257800
- MD07G1063100

Identifier: 23.5.1.1.5.3
Parent bin: Protein translocation > nucleus > nucleocytoplasmic transport > nuclear pore complex (NPC) > nuclear basket
